L-valine degradation in Pseudochrobactrum saccharolyticum

Class: Amino-acid degradation. Proteins placed by automatic annotation (unreviewed entries).

Member: 3-hydroxyisobutyrate dehydrogenase (EC 1.1.1.31). Genes: HNQ68_000542 (A0A7W8EM26)
  3-hydroxy-2-methylpropanoate + NAD(+) = 2-methyl-3-oxopropanoate + NADH + H(+) [RHEA:17681]
